Nicotinate and nicotinamide metabolism - Bacillus paramobilis
KEGG pathway bpam00760
Organism: Bacillus paramobilis (Prokaryotes > Bacteria > Bacilli > Bacillus)
Derived from the reference map by orthology, which does not show that the pathway is active here.
Only part of this genome's gene assignments is listed here.
Class: Metabolism > Metabolism of cofactors and vitamins

## NAD biosynthesis, aspartate => quinolinate => NAD (module M00115, partly present)
(1) L-Aspartate => Iminoaspartate. Reaction R00481 or R07410 or R07407.
(2) Iminoaspartate => Quinolinate. Quinolinate + 2 H2O + Orthophosphate <=> Iminoaspartate + Glycerone phosphate (R04292, EC 2.5.1.72). Catalysed by quinolinate synthase: nadA (AABL52_05320).
(3) Quinolinate => Nicotinate D-ribonucleotide. Nicotinate D-ribonucleotide + Diphosphate + CO2 <=> Quinolinate + 5-Phospho-alpha-D-ribose 1-diphosphate (R03348, EC 2.4.2.19). Catalysed by nicotinate-nucleotide pyrophosphorylase (carboxylating): nadC (AABL52_05315).
(4) Nicotinate D-ribonucleotide <=> Deamino-NAD+. ATP + Nicotinate D-ribonucleotide <=> Diphosphate + Deamino-NAD+ (R03005, EC 2.7.7.18). Catalysed by nicotinate-nucleotide adenylyltransferase: nadD (AABL52_05790).
(5) Deamino-NAD+ => NAD+. ATP + Deamino-NAD+ + Ammonia <=> AMP + Diphosphate + NAD+ (R00189, EC 6.3.1.5). Catalysed by NAD+ synthase: nadE (AABL52_17140).

## Further reactions
  Succinate semialdehyde => Succinate. Succinate semialdehyde + NAD+ + H2O <=> Succinate + NADH + H+ (R00713, EC 1.2.1.16). Catalysed by succinate-semialdehyde dehydrogenase / glutarate-semialdehyde dehydrogenase: gabD (AABL52_25185).
  Succinate semialdehyde => Succinate. Succinate semialdehyde + NADP+ + H2O <=> Succinate + NADPH + H+ (R00714, EC 1.2.1.16, 1.2.1.79). Catalysed by succinate-semialdehyde dehydrogenase / glutarate-semialdehyde dehydrogenase: gabD.
  Nicotinate D-ribonucleoside <=> Nicotinate. Nicotinate D-ribonucleoside + Orthophosphate <=> Nicotinate + alpha-D-Ribose 1-phosphate + H+ (R02295, EC 2.4.2.1). Catalysed by purine-nucleoside phosphorylase: deoD (AABL52_19555).
  Nicotinamide D-ribonucleotide <=> NAD+. ATP + Nicotinamide D-ribonucleotide <=> Diphosphate + NAD+ (R00137, EC 2.7.7.18). Catalysed by nicotinate-nucleotide adenylyltransferase: nadD.
  Nicotinamide-beta-riboside <=> Nicotinamide. Nicotinamide-beta-riboside + Orthophosphate <=> Nicotinamide + alpha-D-Ribose 1-phosphate (R02294, EC 2.4.2.1). Catalysed by purine-nucleoside phosphorylase: deoD.
